Gut microbiome atlas model msp_0152: Fatty acid biosynthesis
Organism: [Ruminococcus] faecis (metagenomic species pangenome msp_0152)
37 reactions.
The model file names no subsystems; reactions are grouped by the subsystem or pathway that their identifiers have in BiGG, VMH, KEGG or MetaCyc, so a group may be only a fragment of its pathway.

- ATP + Acetyl-CoA + H2CO3 <=> ADP + Phosphate + H+ + Malonyl-CoA in the cytosol. Acetyl-CoA:carbon-dioxide ligase (ADP-forming) (EC 6.4.1.2), no gene assigned.
- Malonyl-CoA + ACP <=> CoA + Malonyl-acyl-carrierprotein- in the cytosol. malonyl-ACP:[acyl-carrier-protein] transferase (EC 2.3.1.0, 2.3.1.39, 2.3.1.85, 2.3.1.86), no gene assigned.
- H+ + Octanoyl-ACP + Malonyl-acyl-carrierprotein- => CO2 + 3-oxodecanoyl-acp + ACP in the cytosol. Octanoyl-[acyl-carrier protein]:malonyl-[acyl-carrier-protein] (EC 2.3.1.41, 2.3.1.85, 2.3.1.86, 2.3.1.179, 2.3.1.180), no gene assigned.
- NADPH + H+ + 3-oxodecanoyl-acp => NADP + (R)-3-Hydroxydecanoyl-[acyl-carrier protein] in the cytosol. (3R)-3-Hydroxydecanoyl-[acyl-carrier-protein]:NADP+ oxidoreductase (EC 1.1.1.100, 2.3.1.85, 2.3.1.86), no gene assigned.
- (R)-3-Hydroxydecanoyl-[acyl-carrier protein] <=> H2O + (2E)-Decenoyl-[acp] in the cytosol. (3R)-3-Hydroxybutanoyl-[acyl-carrier-protein] hydro-lyase (EC 2.3.1.85, 2.3.1.86, 4.2.1.58, 4.2.1.60, 4.2.1.61), no gene assigned.
- NADH + H+ + (2E)-Decenoyl-[acp] => NAD + Decanoyl-ACP in the cytosol. Decanoyl-[acyl-carrier protein]:malonyl-CoA (EC 1.3.1.9, 2.3.1.86), no gene assigned.
- H+ + Decanoyl-ACP + Malonyl-acyl-carrierprotein- => CO2 + 3-oxododecanoyl-acp + ACP in the cytosol. Decanoyl-[acyl-carrier protein]:malonyl-[acyl-carrier-protein] (EC 2.3.1.41, 2.3.1.85, 2.3.1.86, 2.3.1.179, 2.3.1.180), no gene assigned.
- NADPH + H+ + 3-oxododecanoyl-acp => NADP + D-3-Hydroxydodecanoyl-[acp] in the cytosol. (3R)-3-Hydroxydodecanoyl-[acyl-carrier-protein]:NADP+ oxidoreductase (EC 1.1.1.100, 2.3.1.85, 2.3.1.86), no gene assigned.
- D-3-Hydroxydodecanoyl-[acp] <=> H2O + (2E)-Dodecenoyl-[acp] in the cytosol. (3R)-3-Hydroxybutanoyl-[acyl-carrier-protein] hydro-lyase (EC 2.3.1.85, 2.3.1.86, 4.2.1.58, 4.2.1.60, 4.2.1.61), no gene assigned.
- NADH + H+ + (2E)-Dodecenoyl-[acp] => NAD + Dodecanoyl-ACP in the cytosol. Dodecanoyl-[acyl-carrier protein]:malonyl-CoA (EC 1.3.1.9, 2.3.1.86), no gene assigned.
- H+ + Dodecanoyl-ACP + Malonyl-acyl-carrierprotein- => CO2 + 3-oxotetradecanoyl-acp + ACP in the cytosol. dodecanoyl-[acyl-carrier-protein]:malonyl-[acyl-carrier-protein] (EC 2.3.1.41, 2.3.1.85, 2.3.1.86, 2.3.1.179, 2.3.1.180), no gene assigned.
- NADPH + H+ + 3-oxotetradecanoyl-acp => NADP + HMA in the cytosol. (3R)-3-Hydroxytetradecanoyl-[acyl-carrier-protein]:NADP+ (EC 1.1.1.100, 2.3.1.85, 2.3.1.86), no gene assigned.
- HMA <=> H2O + (2E)-Tetradecenoyl-[acp] in the cytosol. (3R)-3-Hydroxypalmitoyl-[acyl-carrier-protein] hydro-lyase (EC 2.3.1.85, 2.3.1.86, 4.2.1.61), no gene assigned.
- NADH + H+ + (2E)-Tetradecenoyl-[acp] => NAD + Myristoyl-ACP in the cytosol. Tetradecanoyl-[acyl-carrier protein]:malonyl-CoA (EC 1.3.1.9, 2.3.1.86), no gene assigned.
- H+ + Myristoyl-ACP + Malonyl-acyl-carrierprotein- => CO2 + 3-oxohexadecanoyl-acp + ACP in the cytosol. Tetradecanoyl-[acyl-carrier protein]:malonyl-[acyl-carrier-protein] (EC 2.3.1.41, 2.3.1.85, 2.3.1.86, 2.3.1.179, 2.3.1.180), no gene assigned.
- NADPH + H+ + 3-oxohexadecanoyl-acp => NADP + R-3-hydroxypalmitoyl-acyl-carrierprotein- in the cytosol. (3R)-3-Hydroxypalmitoyl-[acyl-carrier-protein]:NADP+ oxidoreductase (EC 1.1.1.100, 2.3.1.85, 2.3.1.86), no gene assigned.
- R-3-hydroxypalmitoyl-acyl-carrierprotein- <=> H2O + (2E)-Hexadecenoyl-[acp] in the cytosol. (3R)-3-Hydroxypalmitoyl-[acyl-carrier-protein] hydro-lyase (EC 2.3.1.85, 2.3.1.86, 4.2.1.61), no gene assigned.
- NADH + H+ + (2E)-Hexadecenoyl-[acp] => NAD + hexadecanoyl-acp in the cytosol. Hexadecanoyl-[acyl-carrier protein]:malonyl-CoA (EC 1.3.1.9, 2.3.1.86), no gene assigned.
- H2O + Dodecanoyl-ACP => H+ + ddca + ACP in the cytosol. Dodecanoyl-[acyl-carrier-protein] hydrolase (EC 3.1.2.21, 3.1.2.14), no gene assigned.
- H2O + Decanoyl-ACP => H+ + Decanoate + ACP in the cytosol. fatty-acyl-ACP hydrolase (EC 3.1.2.14, 3.1.2.-), no gene assigned.
- H+ + Butyryl-ACP + Malonyl-acyl-carrierprotein- => CO2 + 3-Oxohexanoyl-[acp] + ACP in the cytosol. butyryl-[acyl-carrier protein]:malonyl-[acyl-carrier-protein] (EC 2.3.1.41, 2.3.1.85, 2.3.1.86, 2.3.1.179, 2.3.1.180), no gene assigned.
- NADPH + H+ + 3-Oxohexanoyl-[acp] => NADP + D-3-Hydroxyhexanoyl-[acp] in the cytosol. (3R)-3-Hydroxyhexanoyl-[acyl-carrier-protein]:NADP+ oxidoreductase (EC 1.1.1.100, 2.3.1.85, 2.3.1.86), no gene assigned.
- D-3-Hydroxyhexanoyl-[acp] <=> H2O + (2E)-Hexenoyl-[acp] in the cytosol. (3R)-3-Hydroxybutanoyl-[acyl-carrier-protein] hydro-lyase (EC 2.3.1.85, 2.3.1.86, 4.2.1.58), no gene assigned.
- NADH + H+ + (2E)-Hexenoyl-[acp] => NAD + Hexanoyl-ACP in the cytosol. Hexanoyl-[acyl-carrier protein]:malonyl-CoA (EC 1.3.1.9, 2.3.1.86), no gene assigned.
- H+ + Hexanoyl-ACP + Malonyl-acyl-carrierprotein- => CO2 + 3-oxooctanoyl-acp + ACP in the cytosol. hexanoyl-[acyl-carrier protein]:malonyl-[acyl-carrier-protein] (EC 2.3.1.41, 2.3.1.85, 2.3.1.86, 2.3.1.179, 2.3.1.180), no gene assigned.
- NADPH + H+ + 3-oxooctanoyl-acp => NADP + (R)-3-Hydroxyoctanoyl-[acyl-carrier protein] in the cytosol. (3R)-3-Hydroxyoctanoyl-[acyl-carrier-protein]:NADP+ oxidoreductase (EC 1.1.1.100, 2.3.1.85, 2.3.1.86), no gene assigned.
- (R)-3-Hydroxyoctanoyl-[acyl-carrier protein] <=> H2O + (2E)-Octenoyl-[acp] in the cytosol. (3R)-3-Hydroxybutanoyl-[acyl-carrier-protein] hydro-lyase (EC 2.3.1.85, 2.3.1.86, 4.2.1.58, 4.2.1.59, 4.2.1.61), no gene assigned.
- NADH + H+ + (2E)-Octenoyl-[acp] => NAD + Octanoyl-ACP in the cytosol. Octanoyl-[acyl-carrier protein]:malonyl-CoA (EC 1.3.1.9, 2.3.1.86), no gene assigned.
- H2O + Octanoyl-ACP => H+ + octanoate + ACP in the cytosol. fatty-acyl-ACP hydrolase (EC 3.1.2.14, 3.1.2.-), no gene assigned.
- H+ + Malonyl-acyl-carrierprotein- + Acetyl-ACP => CO2 + Acetoacetyl-ACP + ACP in the cytosol. Acyl-[acyl-carrier-protein]:malonyl-[acyl-carrier-protein] (EC 2.3.1.41, 2.3.1.85, 2.3.1.86, 2.3.1.179, 2.3.1.180), no gene assigned.
- NADP + (R)-3-Hydroxybutanoyl-[acyl-carrier protein] <=> NADPH + H+ + Acetoacetyl-ACP in the cytosol. (3R)-3-Hydroxybutanoyl-[acyl-carrier protein]:NADP+ oxidoreductase (EC 1.1.1.100, 2.3.1.85, 2.3.1.86), no gene assigned.
- ATP + CoA + H+ + Palmitate => PPi + AMP + Palmitoyl-CoA in the cytosol. Palmitate:CoA ligase (AMP-forming) (EC 6.2.1.3), no gene assigned.
- (R)-3-Hydroxybutanoyl-[acyl-carrier protein] <=> H2O + But-2-enoyl-[acyl-carrier protein] in the cytosol. (3R)-3-Hydroxybutanoyl-[acyl-carrier-protein] hydro-lyase (EC 4.2.1.58), no gene assigned.
- NADH + H+ + But-2-enoyl-[acyl-carrier protein] => NAD + Butyryl-ACP in the cytosol. Butyryl-[acyl-carrier protein]:malonyl-CoA (EC 1.3.1.9, 2.3.1.86), no gene assigned.
- NADPH + H+ + 3-Oxostearoyl-[acp] => NADP + 3-Hydroxystearoyl-[acp] in the cytosol. 3oxoacyl-acp reductase (c18:0) (EC 1.1.1.100), no gene assigned.
- H2O + (2E)-Octadecenoyl-[acp] => 3-Hydroxystearoyl-[acp] in the cytosol. 3hydroxyacyl-acp dehydratase (c18:0) (EC 4.2.1.-), no gene assigned.
- NADH + H+ + (2E)-Octadecenoyl-[acp] => NAD + Stearoyl-[acyl-carrier protein] in the cytosol. rxn07579 (EC 1.3.1.-), no gene assigned.